Phytohormone action > abscisic acid > perception and signalling > receptor activities > cytoplasm-localized receptor complex
Oryza alta, MapMan bin assignment (PLAZA 5.0)

Identifier: 11.1.2.1.1
Parent bin: Phytohormone action > abscisic acid > perception and signalling > receptor activities
Child terms with annotated genes: Phytohormone action > abscisic acid > perception and signalling > receptor activities > cytoplasm-localized receptor complex > receptor component PYL/RCAR (24); Phytohormone action > abscisic acid > perception and signalling > receptor activities > cytoplasm-localized receptor complex > regulatory phosphatase component (4)

Phytohormone action > abscisic acid > perception and signalling > receptor activities > cytoplasm-localized receptor complex > receptor component PYL/RCAR (24):
- GWHGAZTO001987
- GWHGAZTO005762
- GWHGAZTO009938
- GWHGAZTO009941
- GWHGAZTO015064
- GWHGAZTO015065
- GWHGAZTO017273
- GWHGAZTO017500
- GWHGAZTO017501
- GWHGAZTO023562
- GWHGAZTO033285
- GWHGAZTO035333
- GWHGAZTO039086
- GWHGAZTO039325
- GWHGAZTO058094
- GWHGAZTO062183
- GWHGAZTO066895
- GWHGAZTO068994
- GWHGAZTO069212
- GWHGAZTO069213
- GWHGAZTO082350
- GWHGAZTO084255
- GWHGAZTO087791
- GWHGAZTO088039

Phytohormone action > abscisic acid > perception and signalling > receptor activities > cytoplasm-localized receptor complex > regulatory phosphatase component (4):
- GWHGAZTO003537
- GWHGAZTO055912
- GWHGAZTO084867
- GWHGAZTO085382
